AGORA2 Klebsiella variicola KV321 ZB100000: Exchange and demand reactions
Organism: Klebsiella variicola KV321 ZB100000
1 reaction.

Boundary reactions, extracellular, both ways: mucolactone.